EMBL GEMs Actinomadura oligospora ATCC 43269: Glyoxylate and dicarboxylate metabolism
Organism: Actinomadura oligospora ATCC 43269
3 reactions and 7 genes.
The model file names no subsystems; reactions are grouped by the subsystem or pathway that their identifiers have in BiGG, VMH, KEGG or MetaCyc, so a group may be only a fragment of its pathway.

1. Glycolate oxidase, EC 1.1.3.15
   Glycolate + O2 -> Glyoxylate + Hydrogen peroxide  (cytosol)
   Genes: WP_026412305.1 or WP_026413657.1 or (WP_026411940.1 and WP_026411941.1 and WP_051467168.1)

2. Glyoxylate oxidase
   Glyoxylate + H2O + NAD+ -> 2 H+ + NADH + Oxalate  (cytosol)
   Genes: WP_026415126.1

3. Glycine oxidase, EC 1.4.3.19, 1.4.3.3
   Glycine + H2O + O2 -> Glyoxylate + Hydrogen peroxide + Ammonium  (cytosol)
   Genes: WP_051467804.1

Genes: WP_026415126.1, WP_026412305.1, WP_026413657.1, WP_026411940.1, WP_026411941.1, WP_051467168.1, WP_051467804.1